# Chromatin organisation > post-translational histone modification > histone acetylation > NuA4 histone acetyltransferase complex > TINTIN module > methylation reader component MRG

Organism: Lonicera japonica
Source: MapMan bin assignment (PLAZA 5.0)

Genes assigned to this bin (3):
- Lj4A764T9
- Lj4C156T11
- Lj7A78G57

Identifier: 12.3.1.1.3.2
Parent bin: Chromatin organisation > post-translational histone modification > histone acetylation > NuA4 histone acetyltransferase complex > TINTIN module
